AGORA2 Bacillus atrophaeus Detrick 3: Tryptophan metabolism
Organism: Bacillus atrophaeus Detrick 3
14 reactions and 30 genes.

reaction | equation | compartment | EC | gene rule | PMID
ACACT1r: Acetyl Coenzyme A C-Acetyltransferase | 2 Acetyl-CoA ⇌ Acetoacetyl-CoA + CoA | cytosol | 2.3.1.9 | BATRDET3_RS02410 or BATRDET3_RS07565 or (AAHT65_RS02290 or BATRDET3_RS07565 or WP_003325490.1) | -
ANS: anthranilate synthase | chorismate + L-glutamine → anthranilate + L-glutamate + H+ + Pyruvate | cytosol | 4.1.3.27 | 720558.3.252_1.peg or 720558.3.52_2.peg | -
ANPRT: anthranilate phosphoribosyltransferase | anthranilate + 5-Phospho-alpha-D-ribose 1-diphosphate → Diphosphate + N-(5-Phospho-D-ribosyl)anthranilate | cytosol | 2.4.2.18 | 720558.3.1601_5.peg or 720558.3.251_5.peg | -
PRAI: phosphoribosylanthranilate isomerase | N-(5-Phospho-D-ribosyl)anthranilate ⇌ 1-(2-Carboxyphenylamino)-1-deoxy-D-ribulose 5-phosphate | cytosol | 5.3.1.24 | 720558.3.249_6.peg | -
IGPS: indole-3-glycerol-phosphate synthase | 1-(2-Carboxyphenylamino)-1-deoxy-D-ribulose 5-phosphate + H+ → C-(3-Indolyl)-glycerol 3-phosphate + CO2 + H2O | cytosol | 4.1.1.48 | 720558.3.250_9.peg | -
TRPS1: tryptophan synthase (indoleglycerol phosphate) | C-(3-Indolyl)-glycerol 3-phosphate + L-serine → Glyceraldehyde 3-phosphate + H2O + L-tryptophan | cytosol | 4.2.1.20 | 720558.3.247_10.peg or 720558.3.248_11.peg | -
TRPS3r: (1S,2R)-1-C-(indol-3-yl)glycerol 3-phosphate | C-(3-Indolyl)-glycerol 3-phosphate ⇌ Glyceraldehyde 3-phosphate + Indole | cytosol | 4.2.1.20 | (BATRDET3_RS01245 and BATRDET3_RS01250) or BATRDET3_RS06370 | -
TRPS2: tryptophan synthase (indole) | Indole + L-serine → H2O + L-tryptophan | cytosol | 4.2.1.122, 4.2.1.20 | (BATRDET3_RS01245 and BATRDET3_RS01250) or BATRDET3_RS06370 | -
ANS2: anthranilate synthase 2 | chorismate + Ammonium → anthranilate + H2O + H+ + Pyruvate | cytosol | 4.1.3.27 | (BATRDET3_RS00270 and BATRDET3_RS01270) or (BATRDET3_RS02385 or WP_003325496.1) | -
FEDHPNTOR: 5-(2-Formylethyl)-4,6-dihydroxypicolinate: NADP+ Oxidoreductase | 5-(beta-Formylethyl)-4,6-dihydroxypicolinate + H2O + NADP+ ⇌ 5-(beta-Carboxyethyl)-4,6-dihydroxypicolinate + 2 H+ + NADPH | cytosol | - | BATRDET3_RS14730 or WP_003328886.1 | -
FEDHPOR: 5-(2-Formylethyl)-4,6-dihydroxypicolinate: NAD+ Oxidoreductase | 5-(beta-Formylethyl)-4,6-dihydroxypicolinate + H2O + NAD+ ⇌ 5-(beta-Carboxyethyl)-4,6-dihydroxypicolinate + 2 H+ + NADH | cytosol | - | WP_003328886.1 or BATRDET3_RS14730 | -
HGLUCL: 3-Hydroxy-L-glutamate 1-carboxy-lyase | 3-Hydroxy-L-glutamate + H+ ⇌ 4-Amino-3-hydroxybutanoate + CO2 | cytosol | - | BATRDET3_RS07370 or BATRDET3_RS01185 or WP_003326955.1 or WP_013390580.1 | -
HMR_4227: Catalase | 2 3-hydroxyanthranilate + 4 O2 → Cinnavalininate + 2 Hydrogen peroxide + 4 H+ + 2 superoxide | cytosol | 1.11.1.6 | WP_003326343.1 or BATRDET3_RS11275 or BATRDET3_RS09285 or AAHT65_RS19515 | -
PCLAD: Picolinic Acid Decarboxylase | cis,cis-2-amino-3-(3-oxoprop-1-enyl)but-2-enedioate + H+ → 2-aminomuconate 6-semialdehyde(1-) + CO2 | cytosol | 4.1.1.45 | WP_003324953.1 | -

Genes: BATRDET3_RS02410, BATRDET3_RS07565, AAHT65_RS02290, WP_003325490.1, 720558.3.1601_5.peg, 720558.3.251_5.peg, 720558.3.252_1.peg, 720558.3.52_2.peg, BATRDET3_RS00270, BATRDET3_RS01270, BATRDET3_RS02385, WP_003325496.1, BATRDET3_RS14730, WP_003328886.1, BATRDET3_RS07370, BATRDET3_RS01185, WP_003326955.1, WP_013390580.1, WP_003326343.1, BATRDET3_RS11275, BATRDET3_RS09285, AAHT65_RS19515, 720558.3.250_9.peg, WP_003324953.1, 720558.3.249_6.peg, 720558.3.247_10.peg, 720558.3.248_11.peg, BATRDET3_RS01245, BATRDET3_RS01250, BATRDET3_RS06370